D-glycero-D-manno-heptose 7-phosphate biosynthesis in Buttiauxella izardii

Class: Carbohydrate biosynthesis. Proteins placed by automatic annotation (unreviewed entries).

Sub-pathway: D-glycero-alpha-D-manno-heptose 7-phosphate and D-glycero-beta-D-manno-heptose 7-phosphate from sedoheptulose 7-phosphate
Step 1 of 1: D-sedoheptulose-7-phosphate isomerase (EC 5.3.1.28). Genes: gmhA (D6029_09000, A0A3A5JYQ5)
  2 D-sedoheptulose 7-phosphate = D-glycero-alpha-D-manno-heptose 7-phosphate + D-glycero-beta-D-manno-heptose 7-phosphate [RHEA:27489]
